Lipid metabolism > glycerolipid biosynthesis > phosphatidylethanolamine > CDP-ethanolamine pathway > ethanolamine kinase
Digitaria exilis, MapMan bin assignment (PLAZA 5.0)

Identifier: 5.2.4.1.2
Parent bin: Lipid metabolism > glycerolipid biosynthesis > phosphatidylethanolamine > CDP-ethanolamine pathway

Genes assigned to this bin (2):
- Dexi2A01G0018620
- Dexi2B01G0017400
